# Natural killer cell mediated cytotoxicity - Myotis davidii (David's myotis)
KEGG pathway myd04650
Organism: Myotis davidii (David's myotis) (Eukaryotes > Animals > Mammals > Chiroptera)
Projected from a reference pathway through KEGG orthologs, so not all of it need apply to this organism.
Class: Organismal Systems > Immune system

## Interactions and regulation (reference wiring, genes placed by orthology)
- Key: -> activation, -| inhibition, => induced expression, =| repressed expression, --- binding, -+- dissociation, ..> indirect effect, -/- lost interaction, ... state change.
- KLRD1 -> PTPN6; PTPN11
- PTPN11 -| VAV3/VAV1/VAV2; LCP2; LAT/LAT2 (dephosphorylation)
- LCP2 -> GRB2
- GRB2 -> SOS2/SOS1
- SOS2/SOS1 -> HRAS/KRAS/NRAS
- HRAS/KRAS/NRAS -> BRAF/RAF1/ARAF
- BRAF/RAF1/ARAF -> MAP2K1/MAP2K2 (phosphorylation)
- MAP2K1/MAP2K2 -> MAPK1/MAPK3 (phosphorylation)
- MAPK1/MAPK3 ..> TNF; CSF2; IFNG
- IFNG -> IFNGR1/IFNGR2; IFNAR1 group (IFNAR1, IFNAR2, IFNGR1, IFNGR2)
- IFNGR1/IFNGR2 ..> FAS
- IFNAR1 group ..> TNFSF10
- TNFSF10 -> TNFRSF10B
- VAV3/VAV1/VAV2 -> RAC1/RAC2/RAC3
- RAC1/RAC2/RAC3 -> PAK1
- PAK1 -> MAP2K1/MAP2K2 (phosphorylation)
- LAT/LAT2 -> GRB2
- PTPN6 -| VAV3/VAV1/VAV2; LCP2; LAT/LAT2 (dephosphorylation)
- ICAM1/ICAM2 -> the complex of ITGAL + ITGB2
- ICAM1/ICAM2 -> the complex of ITGB2 + ITGAL
- the complex of ITGB2 + ITGAL -> PTK2B; VAV3/VAV1/VAV2
- PTK2B -> RAC1/RAC2/RAC3
- LCK -> TYROBP (phosphorylation)
- TYROBP -> ZAP70; SYK
- TYROBP --- KLRD1; 102758621 [NCR2]
- SYK -> PIK3CA group (PIK3CA, PIK3CB, PIK3CD, PIK3R1, PIK3R3, PIK3R2); SHC1 group (SHC1, SHC2, SHC3, SHC4)
- SYK -> LCP2; LAT/LAT2; LAT (phosphorylation)
- SHC1 group -> GRB2
- PIK3CA group -> RAC1/RAC2/RAC3
- LAT -> GRB2; PLCG1/PLCG2
- ZAP70 -> PIK3CA group; SHC1 group
- ZAP70 -> LCP2; LAT/LAT2; LAT (phosphorylation)
- SH3BP2 --- VAV3/VAV1/VAV2; PLCG1/PLCG2
- PLCG1/PLCG2 -> VAV3/VAV1/VAV2
- 102754308 [IGH]/107181583 [IGH]/107182802 [IGH] -> FCGR3A
- FYN -> TYROBP; FCER1G; CD247 (phosphorylation)
- CD247 -> ZAP70; SYK
- CD247 --- NCR1; FCGR3A; NCR3
- FCER1G -> ZAP70; SYK
- FCER1G --- NCR1; FCGR3A; NCR3
- 102769073 [RAET1] -> 102758482 [KLRK1]
- HCST -> PLCG1/PLCG2; PIK3CA group; GRB2
- HCST --- 102758482 [KLRK1]
- SH2D1A -> FYN
- PPP3CC group (PPP3CC, PPP3CB, PPP3CA, PPP3R2, PPP3R1) -> NFATC2/NFATC1 (dephosphorylation)
- NFATC2/NFATC1 ..> TNF; CSF2
- IFNG/IFNB1/102766079 [IFNA] -> IFNAR1 group
- FASLG -> FAS
- GZMH/102759056 [GZMB]/102769778 [GZMB] -> CASP3; BID

## Genes
- PIK3CA (102758951): phosphatidylinositol-4,5-bisphosphate 3-kinase catalytic subunit alpha [K00922; EC 2.7.1.153]
- PIK3CB (102764343): phosphatidylinositol-4,5-bisphosphate 3-kinase catalytic subunit beta [K00922; EC 2.7.1.153]
- PIK3CD (102766356): phosphatidylinositol-4,5-bisphosphate 3-kinase catalytic subunit delta [K00922; EC 2.7.1.153]
- PLCG1 (102756475): phospholipase C gamma 1 [K01116; EC 3.1.4.11]
- 102759056: granzyme B [K01353; EC 3.4.21.79]
- 102769778: granzyme B [K01353; EC 3.4.21.79]
- GZMH (102773232): granzyme H [K01353; EC 3.4.21.79]
- CASP3 (102760961): caspase 3 [K02187; EC 3.4.22.56]
- PIK3R1 (102753036): phosphoinositide-3-kinase regulatory subunit 1 [K02649]
- PIK3R3 (102760468): phosphoinositide-3-kinase regulatory subunit 3 [K02649]
- PIK3R2 (102763670): phosphoinositide-3-kinase regulatory subunit 2 [K02649]
- PRKCA (102765661): protein kinase C alpha [K02677; EC 2.7.11.13]
- HRAS (102762537): HRas proto-oncogene, GTPase [K02833]
- SOS2 (102763262): SOS Ras/Rho guanine nucleotide exchange factor 2 [K03099]
- SOS1 (102768105): SOS Ras/Rac guanine nucleotide exchange factor 1 [K03099]
- TNF (102758774): tumor necrosis factor [K03156]
- PPP3CC (102753757): protein phosphatase 3 catalytic subunit gamma [K04348; EC 3.1.3.16]
- PPP3CB (102754623): protein phosphatase 3 catalytic subunit beta [K04348; EC 3.1.3.16]
- PPP3CA (102755500): protein phosphatase 3 catalytic subunit alpha [K04348; EC 3.1.3.16]
- GRB2 (102754991): growth factor receptor bound protein 2 [K04364]
- BRAF (102760422): B-Raf proto-oncogene, serine/threonine kinase [K04365; EC 2.7.11.1]
- RAF1 (102772748): Raf-1 proto-oncogene, serine/threonine kinase [K04366; EC 2.7.11.1]
- MAP2K1 (102763997): mitogen-activated protein kinase kinase 1 [K04368; EC 2.7.12.2]
- MAP2K2 (102757282): mitogen-activated protein kinase kinase 2 [K04369; EC 2.7.12.2]
- MAPK1 (102769037): mitogen-activated protein kinase 1 [K04371; EC 2.7.11.24]
- MAPK3 (102775211): mitogen-activated protein kinase 3 [K04371; EC 2.7.11.24]
- FASLG (102759597): Fas ligand [K04389]
- FAS (102760302): Fas cell surface death receptor [K04390]
- RAC1 (102759477): ras-related C3 botulinum toxin substrate 1 (rho family, small GTP binding protein Rac1) [K04392]
- PAK1 (102755302): p21 (RAC1) activated kinase 1 [K04409; EC 2.7.11.1]
- NFATC1 (102763205): nuclear factor of activated T-cells 1 [K04446]
- IFNG (102774208): interferon gamma [K04687]
- TNFSF10 (102751425): tumor necrosis factor superfamily member 10 [K04721]
- TNFRSF10B (102751782): TNF receptor superfamily member 10b [K04722]
- BID (102751916): BH3 interacting domain death agonist [K04726]
- IFNAR1 (102772617): interferon alpha and beta receptor subunit 1 [K05130]
- IFNAR2 (102772901): interferon alpha and beta receptor subunit 2 [K05131]
- IFNGR1 (102761556): interferon gamma receptor 1 [K05132]
- IFNGR2 (102751646): interferon gamma receptor 2 [K05133]
- 102766079: interferon alpha [K05414]
- IFNB1 (102765800): interferon beta 1 [K05415]
- CSF2 (102768422): colony stimulating factor 2 [K05427]
- PTPN6 (102755999): protein tyrosine phosphatase, non-receptor type 6 [K05697; EC 3.1.3.48]
- FYN (102751410): FYN proto-oncogene, Src family tyrosine kinase [K05703; EC 2.7.10.2]
- ITGAL (102754113): integrin subunit alpha L [K05718]
- VAV3 (102758091): vav guanine nucleotide exchange factor 3 [K05730]
- VAV1 (102759764): vav guanine nucleotide exchange factor 1 [K05730]
- VAV2 (102763071): vav guanine nucleotide exchange factor 2 [K05730]
- SYK (102772593): spleen associated tyrosine kinase [K05855; EC 2.7.10.2]
- LCK (102764895): LCK proto-oncogene, Src family tyrosine kinase [K05856; EC 2.7.10.2]
- PLCG2 (102773476): phospholipase C gamma 2 [K05859; EC 3.1.4.11]
- PTK2B (102756394): protein tyrosine kinase 2 beta [K05871; EC 2.7.10.2]
- PPP3R2 (102760712): protein phosphatase 3 regulatory subunit B, beta [K06268]
- PPP3R1 (102774846): protein phosphatase 3 regulatory subunit B, alpha [K06268]
- SHC1 (102755241): SHC adaptor protein 1 [K06279]
- CD247 (102756759): CD247 molecule [K06453]
- FCGR3A (102754425): low affinity immunoglobulin gamma Fc region receptor III-B [K06463]
- ITGB2 (102760033): integrin subunit beta 2 [K06464]
- CD48 (102754562): CD48 antigen [K06479]
- ICAM1 (102767600): intercellular adhesion molecule 1 [K06490]
- KLRD1 (102759535): killer cell lectin-like receptor subfamily D member 1 [K06516]
- ICAM2 (102774168): intercellular adhesion molecule 2 [K06523]
- 102758482: killer cell lectin-like receptor subfamily K member 1 [K06728]
- NCR1 (102774853): natural cytotoxicity triggering receptor 1 [K06741]
- 102758621: natural cytotoxicity triggering receptor 2 [K06742]
- NCR3 (102759050): natural cytotoxicity triggering receptor 3 [K06743]
- 102754308: putative V-set and immunoglobulin domain-containing-like protein IGHV4OR15-8 [K06856]
- 107181583: putative V-set and immunoglobulin domain-containing-like protein IGHV4OR15-8 [K06856]
- 107182802: putative V-set and immunoglobulin domain-containing-like protein IGHV4OR15-8 [K06856]
- PTPN11 (102755861): protein tyrosine phosphatase, non-receptor type 11 [K07293; EC 3.1.3.48]
- ZAP70 (102775001): tyrosine-protein kinase ZAP-70 [K07360; EC 2.7.10.2]
- LCP2 (102757528): lymphocyte cytosolic protein 2 [K07361]
- LAT (102762878): linker for activation of T-cells [K07362]
- PRF1 (102770950): perforin 1 [K07818]
- KRAS (102762284): KRAS proto-oncogene, GTPase [K07827]
- NRAS (102761492): neuroblastoma RAS viral oncogene homolog [K07828]
- RAC2 (102768116): ras-related C3 botulinum toxin substrate 2 (rho family, small GTP binding protein Rac2) [K07860]
- RAC3 (102760578): ras-related C3 botulinum toxin substrate 3 (rho family, small GTP binding protein Rac3) [K07861]
- FCER1G (102771438): Fc fragment of IgE receptor Ig [K07983]
- SH3BP2 (102768901): SH3-domain binding protein 2 [K07984]
- 102769073: retinoic acid early transcript 1 [K07987]
- HCST (102762549): hematopoietic cell signal transducer [K07988]
- SH2D1A (102756920): SH2 domain-containing protein 1A [K07990]
- TYROBP (102763215): TYRO protein tyrosine kinase binding protein [K07992]
- ARAF (102755690): A-Raf proto-oncogene, serine/threonine kinase [K08845; EC 2.7.11.1]
- NFATC2 (102762996): nuclear factor of activated T-cells 2 [K17332]
- SHC2 (102752087): SHC adaptor protein 2 [K17447]
- SHC3 (102772432): SHC adaptor protein 3 [K17448]
- SHC4 (102762219): SHC adaptor protein 4 [K17449]
- PRKCB (102757004): protein kinase C beta [K19662; EC 2.7.11.13]
- PRKCG (102756030): protein kinase C gamma [K19663; EC 2.7.11.13]
- LAT2 (102759053): linker for activation of T-cells family member 2 [K26356]
